One subsystem of AGORA2 Paeniclostridium sordellii JGS6956, a genome-scale metabolic model of Paeniclostridium sordellii JGS6956, version 2.01: 5 reactions and 5 genes.
Reactions are grouped by the subsystem they have in other AGORA2 strains.

reaction | equation | compartment | EC | gene rule | PMID
D-Fructose 1-Phosphate D-Glyceraldehyde-3-Phosphate-Lyase | D-Fructose 1-phosphate <=> Dihydroxyacetone phosphate + D-Glyceraldehyde | cytoplasm | 4.1.2.13 | Paeniclostridium_sordellii_JGS6956__.RAST.CDS.3057 | -
L-fucose isomerase | L-fucose <=> L-fuculose | cytoplasm | 5.3.1.25 | Paeniclostridium_sordellii_JGS6956__.RAST.CDS.687 | -
L-fuculokinase | ATP + L-fuculose => ADP + L-Fuculose 1-phosphate + proton | cytoplasm | 2.7.1.51 | Paeniclostridium_sordellii_JGS6956__.RAST.CDS.688 | -
Alpha-galactosidase (EC 3.2.1.22) | Water + mannotriose (beta-1,4) <=> D-Galactose + Melibiose | cytoplasm | 3.2.1.22 | Paeniclostridium_sordellii_JGS6956__.RAST.CDS.2024 | -
Phosphomannomutase | D-Mannose 1-phosphate <=> D-Mannose 6-phosphate | cytoplasm | 5.4.2.8 | Paeniclostridium_sordellii_JGS6956__.RAST.CDS.2543 | -

Genes: Paeniclostridium_sordellii_JGS6956__.RAST.CDS.3057, Paeniclostridium_sordellii_JGS6956__.RAST.CDS.687, Paeniclostridium_sordellii_JGS6956__.RAST.CDS.688, Paeniclostridium_sordellii_JGS6956__.RAST.CDS.2024, Paeniclostridium_sordellii_JGS6956__.RAST.CDS.2543

Subsystem: Fructose and mannose metabolism